Organism: Zea mays Oh7B
Source: MaizeGDB_E2P2_Oh7B E2P2 pathway table (computationally predicted pathway/genome database)

Steps:
1. α-D-glucose 6-phosphate <=> β-D-fructofuranose 6-phosphate (EC 5.3.1.9)
   enzyme: glucose-6-phosphate isomerase, encoded by Zm00038ab060970, Zm00038ab066550, Zm00038ab103260, Zm00038ab323110
2. β-D-fructofuranose 6-phosphate <=> D-mannopyranose 6-phosphate (EC 5.3.1.8)
   enzyme: mannose-6-phosphate isomerase, encoded by Zm00038ab091060, Zm00038ab128300, Zm00038ab170260, Zm00038ab234520, Zm00038ab343030
3. D-mannopyranose 6-phosphate => α-D-mannose 1-phosphate (EC 5.4.2.8)
   enzyme: phosphomannomutase, encoded by Zm00038ab067650, Zm00038ab313240, Zm00038ab316010
4. H+ + α-D-mannose 1-phosphate + GTP => GDP-α-D-mannose + diphosphate (EC 2.7.7.13)
   enzyme: mannose-1-phosphate guanylyltransferase, encoded by Zm00038ab007590, Zm00038ab012580, Zm00038ab150650, Zm00038ab376170, Zm00038ab417190

Genes (17): Zm00038ab060970, Zm00038ab066550, Zm00038ab103260, Zm00038ab323110, Zm00038ab091060, Zm00038ab128300, Zm00038ab170260, Zm00038ab234520, Zm00038ab343030, Zm00038ab067650, Zm00038ab313240, Zm00038ab316010, Zm00038ab007590, Zm00038ab012580, Zm00038ab150650, Zm00038ab376170, Zm00038ab417190

This is the pathway GDP-mannose biosynthesis

Identifier: PWY-5659
Pathway class: GDP-sugar Biosynthesis
Linked pathways: GDP-α-D-mannose -> GDP-L-fucose biosynthesis I (from GDP-D-mannose)
Evidence in the reference record: experimental

Summary (from the reference record of this pathway):
General Information: Most of the carbon fixed by higher plants is used in the the synthesis of the cell wall. In addition, smaller amounts are also incorporated into a variety of glycosylated molecules, such as glycoproteins, proteoglycans and glycolipids. The enzymes involved in the synthesis of these molecules are known as glycosyltransferases, which utilize nucleoside 5'-diphospho-sugars (also known as or NTP-sugars, sugar nucleotides or nucleotide sugars) as donor substrates. Two of the major points of synthesis of NTP-sugars are the synthesis of UDP-D-glucose and GDP-α-D-mannose, from which most other NTP-sugars are derived. GDP-α-D-mannose is synthesized from α-D-mannose 1-phosphate and GTP by a GDP-mannose pyrophosphorylase. GDP-mannose is a precursor for a number of other GDP-sugars including GDP-L-fucose and GDP-β-L-galactose, the latter being involved in ascorbic acid (vitamin C) biosynthesis (see L-ascorbate biosynthesis I (L-galactose pathway)). Furthermore, GDP-mannose is important for the addition of mannose residues to cell wall molecules [PMID 11226227], as well as a precursor of GDP-fucose (see GDP-L-fucose biosynthesis I (from GDP-D-mannose)), which is used to add fucose residues [PMID 10373113, 11226227].
